Pentose phosphate pathway in Desulfohalobium retbaense DSM 5692

Genome GCF_000024325.1 (Thermodesulfobacteriota); 6 of 8 orthologous groups present.

- Zwf, Glucose-6-phosphate dehydrogenase (COG0364; EC 1.1.1.49): DRET_RS12465 (WP_015752903.1, 510 aa)
  D-glucose 6-phosphate + NADP(+) = 6-phospho-D-glucono-1,5-lactone + NADPH + H(+)
- Pgl, 6-phosphogluconolactonase (COG0363; EC 3.1.1.31): DRET_RS12470 (WP_015752904.1, 265 aa)
  6-phospho-D-glucono-1,5-lactone + H2O = 6-phospho-D-gluconate + H(+)
- Rpe, Ribulose-5-phosphate 3-epimerase (COG0036; EC 5.1.3.1): DRET_RS09775 (WP_015752384.1, 225 aa)
  D-ribulose 5-phosphate = D-xylulose 5-phosphate
- RpiB, Ribose 5-phosphate isomerase B (COG0698; EC 5.3.1.6): DRET_RS04305 (WP_015751301.1, 150 aa)
  aldehydo-D-ribose 5-phosphate = D-ribulose 5-phosphate
- TktA, Transketolase (COG0021; EC 2.2.1.1): DRET_RS04300 (WP_015751300.1, 660 aa), DRET_RS08775 (WP_015752177.1, 786 aa)
  D-sedoheptulose 7-phosphate + D-glyceraldehyde 3-phosphate = aldehydo-D-ribose 5-phosphate + D-xylulose 5-phosphate
- TalB, Transaldolase (COG0176; EC 2.2.1.2): DRET_RS06755 (WP_015751785.1, 217 aa)
  D-sedoheptulose 7-phosphate + D-glyceraldehyde 3-phosphate = D-erythrose 4-phosphate + beta-D-fructose 6-phosphate
Not found in this genome: Gnd (COG0362), RpiA (COG0120)
